L-proline degradation into L-glutamate in Acinetobacter haemolyticus CIP 64.3 = MTCC 9819

Class: Amino-acid degradation. Proteins placed by automatic annotation (unreviewed entries).

Sub-pathway: L-glutamate from L-proline
Step 2 of 2: L-glutamate gamma-semialdehyde dehydrogenase (EC 1.2.1.88); proline dehydrogenase (EC 1.5.5.2). Genes: F927_01375 (N9GN36)
  L-glutamate 5-semialdehyde + NAD(+) + H2O = L-glutamate + NADH + 2 H(+) [RHEA:30235]
  L-proline + a quinone = (S)-1-pyrroline-5-carboxylate + a quinol + H(+) [RHEA:23784]
